# K4BF39
Organism: Solanum lycopersicum

Receptors in cell-cell communication lists:
- Solyc03g043710.1: listed by PlantPhoneDB; from orthologs